UDP-N-acetyl-alpha-D-glucosamine biosynthesis in Brevundimonas intermedia

Class: Nucleotide-sugar biosynthesis. Proteins placed by automatic annotation (unreviewed entries).

Sub-pathway: UDP-N-acetyl-alpha-D-glucosamine from N-acetyl-alpha-D-glucosamine 1-phosphate
Step 1 of 1: UDP-N-acetylglucosamine diphosphorylase (EC 2.7.7.23); glucosamine-1-phosphate N-acetyltransferase (EC 2.3.1.157). Genes: glmU (EGY25_14645, A0A4Y9RSN0)
  N-acetyl-alpha-D-glucosamine 1-phosphate + UTP + H(+) = UDP-N-acetyl-alpha-D-glucosamine + diphosphate [RHEA:13509]
  alpha-D-glucosamine 1-phosphate + acetyl-CoA = N-acetyl-alpha-D-glucosamine 1-phosphate + CoA + H(+) [RHEA:13725]
